# Nucleotide metabolism > purines > catabolism > 5'-nucleotidase

Organism: Zoysia japonica ssp. nagirizaki
Source: MapMan bin assignment (PLAZA 5.0)

Genes assigned to this bin (1):
- Zjn_sc00014.1.g06000.1.am.mkhc

Identifier: 6.1.5.1
Parent bin: Nucleotide metabolism > purines > catabolism
